EMBL GEMs Desulfovibrio bizertensis DSM 18034: TCA cycle
Organism: Desulfovibrio bizertensis DSM 18034
4 reactions and 5 genes.
The model file names no subsystems; reactions are grouped by the subsystem or pathway that their identifiers have in BiGG, VMH, KEGG or MetaCyc, so a group may be only a fragment of its pathway.

- Fumarate + Menaquinol 6 => Succinate + Menaquinone 6 in the cytosol. FRD5 (EC 1.3.99.1), encoded by WP_078685320.1 and WP_078685624.1 and WP_078685625.1.
- ATP + Bicarbonate + Pyruvate => ADP + H+ + Oxaloacetate + Phosphate in the cytosol. Pyruvate carboxylase (EC 6.4.1.1), encoded by WP_078684672.1.
- NAD+ + Dihydrolipoamide => H+ + NADH + Lipoamide in the cytosol. Pyruvate dehydrogenase (dihydrolipoamide dehydrogenase) reversible (EC 1.8.1.4), encoded by WP_078684308.1.
- 2-Oxoglutarate + H+ + Lipoamide <=> CO2 + S Succinyldihydrolipoamide in the cytosol. Oxoglutarate dehydrogenase (lipoamide) (EC 1.2.4.2), no gene assigned.